A KEGG organism pathway
Organism: Maridesulfovibrio hydrothermalis (Prokaryotes > Bacteria > Thermodesulfobacteriota > Maridesulfovibrio)
Genes are placed on KEGG's reference pathway by orthology. The organism may not use every step.
Only part of this genome's gene assignments is listed here.

[Reactions]
3-Hydroxyanthranilate => Cinnavalininate. 2 3-Hydroxyanthranilate + 4 Oxygen <=> Cinnavalininate + 2 Superoxide + 2 Hydrogen peroxide + 2 H+ (R02670, EC 1.11.1.6). Catalysed by catalase: katA (DESAM_22482).
2-Oxoadipate => Glutaryl-CoA. 2-Oxoadipate + CoA + NAD+ <=> Glutaryl-CoA + CO2 + NADH + H+ (R01933, EC 1.2.1.-). Catalysed by dihydrolipoyl dehydrogenase: DESAM_21578.

This pathway is Tryptophan metabolism - Maridesulfovibrio hydrothermalis.
KEGG pathway dhy00380
Class: Metabolism > Amino acid metabolism
